Organism: Paracoccus sphaerophysae. Proteins placed by automatic annotation (unreviewed entries).

Member: molybdopterin synthase (EC 2.8.1.12). Genes: IC63_08745 (A0A099F9V8)
  2 [molybdopterin-synthase sulfur-carrier protein]-C-terminal-Gly-aminoethanethioate + cyclic pyranopterin phosphate + H2O = molybdopterin + 2 [molybdopterin-synthase sulfur-carrier protein]-C-terminal Gly-Gly + 2 H(+) [RHEA:26333]
Member: molybdopterin adenylyltransferase (EC 2.7.7.75). Genes: IC63_15015 (A0A099EWH3)
  molybdopterin + ATP + H(+) = adenylyl-molybdopterin + diphosphate [RHEA:31331]
Member: molybdopterin molybdotransferase (EC 2.10.1.1). Genes: IC63_16390 (A0A099EUV6)
  adenylyl-molybdopterin + molybdate = Mo-molybdopterin + AMP + H(+) [RHEA:35047]
Member: GTP 3',8-cyclase (EC 4.1.99.22). Genes: moaA (IC63_07760, A0A099FA93)
  GTP + AH2 + S-adenosyl-L-methionine = (8S)-3',8-cyclo-7,8-dihydroguanosine 5'-triphosphate + 5'-deoxyadenosine + L-methionine + A + H(+) [RHEA:49576]
Member: cyclic pyranopterin monophosphate synthase (EC 4.6.1.17). Genes: moaC (IC63_16385, A0A099EUK1)
  (8S)-3',8-cyclo-7,8-dihydroguanosine 5'-triphosphate = cyclic pyranopterin phosphate + diphosphate [RHEA:49580]

Pathway: molybdopterin biosynthesis (cofactor biosynthesis) in Paracoccus sphaerophysae.
